3',5'-cyclic AMP degradation in Perca fluviatilis

Class: Purine metabolism. Proteins placed by automatic annotation (unreviewed entries).

Sub-pathway: AMP from 3',5'-cyclic AMP
Step 1 of 1: 3',5'-cyclic-AMP phosphodiesterase (EC 3.1.4.53). Genes: PFLUV_G00139580 (A0A6A5E5H3), PFLUV_G00178470 (A0A6A5EVH8), PFLUV_G00132200 (A0A6A5EWG6), PFLUV_G00108730 (A0A6A5EXK1), PFLUV_G00107990 (A0A6A5F3G9), PFLUV_G00071690 (A0A6A5FCG3), PFLUV_G00004200 (A0A6A5FRG2)
  3',5'-cyclic AMP + H2O = AMP + H(+) [RHEA:25277]

Not placed at a step:
Other members. Genes: PFLUV_G00204670 (A0A6A5DU77), PFLUV_G00030180 (A0A6A5ETL3)
